L-cysteine biosynthesis in Aquibacillus halophilus

Class: Amino-acid biosynthesis. Proteins placed by automatic annotation (unreviewed entries).

Sub-pathway: L-cysteine from L-serine
Step 1 of 2: serine O-acetyltransferase (EC 2.3.1.30). Genes: cysE (GH741_19365, A0A6A8DUC2)
  L-serine + acetyl-CoA = O-acetyl-L-serine + CoA [RHEA:24560]
Step 2 of 2: cysteine synthase (EC 2.5.1.47). Genes: cysK (GH741_07590, A0A6A8DAF6), cysK (GH741_20155, A0A6A8DMC5)
  O-acetyl-L-serine + hydrogen sulfide = L-cysteine + acetate [RHEA:14829]
